A KEGG organism pathway
Organism: Oenanthe melanoleuca (Eastern black-eared wheatear) (Eukaryotes > Animals > Birds > Passeriformes)
Genes are placed on KEGG's reference pathway by orthology. The organism may not use every step.

Interactions and regulation (reference wiring, genes placed by orthology)
- Key: -> activation, -| inhibition, => induced expression, =| repressed expression, --- binding, -+- dissociation, ..> indirect effect, -/- lost interaction, ... state change.
- RPTOR --- MTOR
- MTOR --- MLST8
- the complex of RPTOR + MTOR + MLST8 -| the complex of ULK2 + ATG13 + ATG101 (phosphorylation)
- the complex of RPTOR + MTOR + MLST8 -> IGBP1
- IGBP1 -> PPP2CB/PPP2CA
- PPP2CB/PPP2CA -| the complex of ULK2 + ATG13 + ATG101 (dephosphorylation)
- ULK2 -> ATG13
- ATG13 --- ATG101
- PIK3C3 -> 1-Phosphatidyl-D-myo-inositol (phosphorylation)
- ATG10 -> ATG12
- ATG5 --- ATG12
- ATG16L1 --- the complex of ATG12 + ATG5
- the complex of ATG16L1 + ATG12 + ATG5 -> GABARAPL1/GABARAPL2 (indirect effect)
- the complex of ATG16L1 + ATG12 + ATG5 -> ATG3
- ATG3 -> GABARAPL1/GABARAPL2
- ATG4A/ATG4C/ATG4B -> GABARAPL1/GABARAPL2
- ATG4A/ATG4C/ATG4B -| the complex of GABARAPL1/GABARAPL2 + Phosphatidylethanolamine
- ATG7 -> ATG12; GABARAPL1/GABARAPL2

Genes
- PIK3C3 (130264983): phosphatidylinositol 3-kinase catalytic subunit type 3 [K00914; EC 2.7.1.137]
- PPP2CB (130252394): serine/threonine-protein phosphatase 2A catalytic subunit beta isoform [K04382; EC 3.1.3.16]
- PPP2CA (130258941): serine/threonine-protein phosphatase 2A catalytic subunit alpha isoform [K04382; EC 3.1.3.16]
- MTOR (130261695): serine/threonine-protein kinase mTOR isoform X1 [K07203; EC 2.7.11.1]
- RPTOR (130260554): regulatory-associated protein of mTOR [K07204]
- MLST8 (130259071): target of rapamycin complex subunit LST8 [K08266]
- ULK2 (130260804): serine/threonine-protein kinase ULK2 [K08269; EC 2.7.11.1]
- ATG13 (130253753): autophagy-related protein 13 isoform X1 [K08331]
- PIK3R4 (130249682): phosphoinositide 3-kinase regulatory subunit 4 [K08333; EC 2.7.11.1]
- BECN1 (130263975): beclin-1 [K08334]
- ATG12 (130264677): ubiquitin-like protein ATG12 [K08336]
- ATG7 (130258201): ubiquitin-like modifier-activating enzyme ATG7 isoform X1 [K08337]
- ATG5 (130250699): autophagy protein 5 isoform X1 [K08339]
- GABARAPL1 (130261472): gamma-aminobutyric acid receptor-associated protein-like 1 [K08341]
- GABARAPL2 (130266761): gamma-aminobutyric acid receptor-associated protein-like 2 [K08341]
- ATG4A (130253229): cysteine protease ATG4A isoform X1 [K08342; EC 3.4.22.-]
- ATG4C (130256436): cysteine protease ATG4C [K08342; EC 3.4.22.-]
- ATG4B (130256593): cysteine protease ATG4B [K08342; EC 3.4.22.-]
- ATG3 (130257515): ubiquitin-like-conjugating enzyme ATG3 [K08343]
- IGBP1 (130253173): immunoglobulin-binding protein 1 [K17606]
- ATG10 (130265144): ubiquitin-like-conjugating enzyme ATG10 isoform X1 [K17888]
- ATG16L1 (130256815): autophagy-related protein 16-1 isoform X1 [K17890]
- ATG2B (130253562): autophagy-related protein 2 homolog B isoform X1 [K17906]
- ATG9B (130249116): autophagy-related protein 9B [K17907]
- ATG9A (130255328): autophagy-related protein 9A [K17907]
- WIPI2 (130259077): WD repeat domain phosphoinositide-interacting protein 2 isoform X1 [K17908]
- WIPI1 (130260353): WD repeat domain phosphoinositide-interacting protein 1 isoform X1 [K17908]
- ATG101 (130265778): autophagy-related protein 101 isoform X1 [K19730]

The pathway described above: Autophagy - other - Oenanthe melanoleuca (Eastern black-eared wheatear)
KEGG pathway oma04136
Class: Cellular Processes > Transport and catabolism
